One subsystem of EMBL GEMs Serinicoccus chungangensis CD08 5, a genome-scale metabolic model of Serinicoccus chungangensis CD08 5: 7 reactions and 5 genes.
The model file names no subsystems; reactions are grouped by the subsystem or pathway that their identifiers have in BiGG, VMH, KEGG or MetaCyc, so a group may be only a fragment of its pathway.

1. Aldehyde dehydrogenase  propanal  NAD
   H2O + NAD+ + Propanal → 2 H+ + NADH + Propionate (n-C3:0)  (cytosol)
   Genes: WP_058890815.1

2. Arabinose reductase, EC 1.1.1.2, 1.1.1.21
   L-Arabinose + H+ + NADPH ⇌ NADP+ + L Arabinitol  (cytosol)
   Genes: WP_058890031.1

3. Gluconokinase, EC 2.7.1.12
   ATP + D Gluconate → 6-Phospho-D-gluconate + ADP + H+  (cytosol)
   Genes: WP_058890538.1

4. Inositol catabolic reactions  lumped
   ATP + 2-Inosose → ADP + Dihydroxyacetone phosphate + 2 H+ + Malonate semialdehyde  (cytosol)

5. Maltodextrin glucosidase  dextrin
   2 H2O + Dextrin → 2 D-Glucose  (cytosol)
   Genes: WP_058890061.1

6. B phosphoglucomutase, EC 5.4.2.6
   Beta D glucose 6 phosphate ⇌ Beta D Glucose 1 phosphate  (cytosol)

7. Tartrate decarboxylase, EC 4.1.1.73
   H+ + L-tartrate → CO2 + (R)-Glycerate  (cytosol)
   Genes: WP_058891464.1

Genes: WP_058890815.1, WP_058890031.1, WP_058890538.1, WP_058890061.1, WP_058891464.1

Subsystem: Carbohydrates and related molecules